Organism: Pusillimonas noertemannii. Proteins placed by automatic annotation (unreviewed entries).

Sub-pathway: D-ribose 5-phosphate from D-ribulose 5-phosphate (non-oxidative stage)
Step 1 of 1: ribose-5-phosphate isomerase (EC 5.3.1.6). Genes: rpiA (C7440_3614, A0A2U1CI16)
  aldehydo-D-ribose 5-phosphate = D-ribulose 5-phosphate [RHEA:14657]

Sub-pathway: D-glyceraldehyde 3-phosphate and beta-D-fructose 6-phosphate from D-ribose 5-phosphate and D-xylulose 5-phosphate (non-oxidative stage)
Step 2 of 3: transaldolase (EC 2.2.1.2). Genes: tal (C7440_2329, A0A2U1CKT0)
  D-sedoheptulose 7-phosphate + D-glyceraldehyde 3-phosphate = D-erythrose 4-phosphate + beta-D-fructose 6-phosphate [RHEA:17053]

Pathway: pentose phosphate pathway (carbohydrate degradation) in Pusillimonas noertemannii.
